Isopentenyl diphosphate biosynthesis via mevalonate pathway in Verticillium longisporum

Class: Isoprenoid biosynthesis. Proteins placed by automatic annotation (unreviewed entries).

Sub-pathway: isopentenyl diphosphate from (R)-mevalonate
Step 1 of 3: mevalonate kinase (EC 2.7.1.36). Genes: BN1708_002370 (A0A0G4KQC2), BN1708_002389 (A0A0G4KQG0), BN1708_019101 (A0A0G4MEQ1)
  (R)-mevalonate + ATP = (R)-5-phosphomevalonate + ADP + H(+) [RHEA:17065]

Not placed at a step:
Other members. Genes: BN1708_004127 (A0A0G4LVK8), BN1708_004130 (A0A0G4LVV0)
